Type IV secretion system in Pyrolobus fumarii 1A

Genome GCF_000223395.1 (Crenarchaeota); 2 of 18 orthologous groups present.

- VirB4, Type IV secretion system ATPase VirB4 (COG3451): PYRFU_RS01770 (WP_048191346.1, 605 aa), PYRFU_RS08100 (WP_014027180.1, 530 aa)
- VirB11, Type IV secretion system ATPase VirB11/Archaellum biosynthesis ATPase ArlI/FlaI (COG0630): PYRFU_RS05710 (WP_014026690.1, 530 aa), PYRFU_RS06340 (WP_014026832.1, 500 aa), PYRFU_RS07920 (WP_014027147.1, 511 aa), PYRFU_RS09825 (WP_014025898.1, 544 aa)
Not found in this genome: VirB1 (COG6031), VirB2 (COG3838), VirB3 (COG3702), VirB5 (COG6032), VirB6 (COG3704), VirB7 (COG6033), VirB8 (COG3736), VirB9 (COG3504), VirB10 (COG2948), VirD2 (COG3843), VirD4 (COG3505), VirJ (COG3946), TraF (COG4959), TrbD (COG5268), TrbF (COG3701), TrbL (COG3846)
